A KEGG organism pathway
Organism: Gryllotalpicola protaetiae (Prokaryotes > Bacteria > Actinomycetota > Gryllotalpicola)
The steps and any description are KEGG's general ones. This genome's genes are matched to them by orthology.
Only part of this genome's gene assignments is listed here.

Genes
D7I44_01345: glutamate decarboxylase [K01580; EC 4.1.1.15]
D7I44_15225: 3-deoxy-7-phosphoheptulonate synthase class II [K01626; EC 2.5.1.54]
D7I44_16235: anthranilate synthase component I [K01657; EC 4.1.3.27]
D7I44_04970: branched-chain amino acid ABC transporter substrate-binding protein [K01999]
D7I44_06465: ABC transporter ATP-binding protein [K02032]
D7I44_00830: ABC transporter substrate-binding protein [K02035]
D7I44_01195: ABC transporter substrate-binding protein [K02035]
secA (D7I44_12740): preprotein translocase subunit SecA [K03070; EC 7.4.2.8]
secA2 (D7I44_17725): preprotein translocase subunit SecA [K03070; EC 7.4.2.8]
secE (D7I44_11000): preprotein translocase subunit SecE [K03073]
secG (D7I44_15950): preprotein translocase subunit SecG [K03075]
ftsY (D7I44_00440): fused signal recognition particle receptor [K03110]
yajC (D7I44_16480): preprotein translocase subunit YajC [K03210]
yidC (D7I44_00140): YidC/Oxa1 family membrane protein insertase [K03217]
yidC (D7I44_08350): YidC/Oxa1 family membrane protein insertase [K03217]
ribD (D7I44_12285): diaminohydroxyphosphoribosylaminopyrimidine deaminase / 5-amino-6-(5-phosphoribosylamino)uracil reductase [K11752; EC 3.5.4.26, 1.1.1.193]
D7I44_07375: hypothetical protein [K20276]

Name of this pathway: Quorum sensing - Gryllotalpicola protaetiae
KEGG pathway gry02024
Class: Cellular Processes > Cellular community - prokaryotes
